Organism: Lachnospira multipara. Proteins placed by automatic annotation (unreviewed entries).

Member: glycine hydroxymethyltransferase (EC 2.1.2.1). Genes: glyA (SAMN05216537_11135, A0A1H5VI16)
  (6R)-5,10-methylene-5,6,7,8-tetrahydrofolate + glycine + H2O = (6S)-5,6,7,8-tetrahydrofolate + L-serine [RHEA:15481]
Member: formate--tetrahydrofolate ligase (EC 6.3.4.3). Genes: fhs (SAMN05216537_108133, A0A1H5UV83)
  (6S)-5,6,7,8-tetrahydrofolate + formate + ATP = (6R)-10-formyltetrahydrofolate + ADP + phosphate [RHEA:20221]
Member: methenyltetrahydrofolate cyclohydrolase (EC 3.5.4.9); methylenetetrahydrofolate dehydrogenase (NADP(+)) (EC 1.5.1.5). Genes: folD (SAMN05216537_11429, A0A1H5W893)
  (6R)-5,10-methenyltetrahydrofolate + H2O = (6R)-10-formyltetrahydrofolate + H(+) [RHEA:23700]
  (6R)-5,10-methylene-5,6,7,8-tetrahydrofolate + NADP(+) = (6R)-5,10-methenyltetrahydrofolate + NADPH [RHEA:22812]
Other members. Genes: SAMN05216537_102103 (A0A1H5S855)

Pathway: tetrahydrofolate interconversion (one-carbon metabolism) in Lachnospira multipara.
